EMBL GEMs Planococcus antarcticus DSM 14505: Phosphate and sulfur
Organism: Planococcus antarcticus DSM 14505
3 reactions and 1 gene.
The model file names no subsystems; reactions are grouped by the subsystem or pathway that their identifiers have in BiGG, VMH, KEGG or MetaCyc, so a group may be only a fragment of its pathway.

1. FmnRD dependent monooxygenase  methanesulfonate
   Methanesulfonate + O2 + Flavin mononucleotide reduced -> Formaldehyde + FMN + H+ + H2O + Sulfite  (cytosol)
   Genes: WP_040852130.1

2. FMN dependent monooxygenase  hexanesulfonate
   O2 + Flavin mononucleotide reduced + Hexanesulfonate -> FMN + H+ + H2O + Sulfite + Hexanal  (cytosol)
   Genes: WP_040852130.1

3. FMN dependent monooxygenase  taurine
   O2 + Taurine + Flavin mononucleotide reduced -> FMN + H+ + H2O + Sulfite + Aminoacetaldehyde  (cytosol)
   Genes: WP_040852130.1